Alginate biosynthesis in Rivibacter subsaxonicus

Class: Glycan biosynthesis. Proteins placed by automatic annotation (unreviewed entries).

Other members. Genes: EV670_1995 (A0A4Q7VN17)
